Transport, Outer Membrane Porin in Oceanobacillus limi IBRC M 10780
Subsystem of EMBL GEMs Oceanobacillus limi IBRC M 10780, a genome-scale metabolic model of Oceanobacillus limi IBRC M 10780. It holds 54 reactions and 4 genes.
The model file names no subsystems; reactions are grouped by the subsystem or pathway that their identifiers have in BiGG, VMH, KEGG or MetaCyc, so a group may be only a fragment of its pathway.

1. Acetoacetate transport via diffusion (extracellular to periplasm)
   Acetoacetate [extracellular space] ⇌ Acetoacetate [periplasm]

2. Acetate transport via diffusion (extracellular to periplasm)
   Acetate [extracellular space] ⇌ Acetate [periplasm]
   Genes: WP_090868331.1 or WP_090872860.1

3. L-aspartate transport via diffusion (extracellular to periplasm)
   L-Aspartate [extracellular space] ⇌ L-Aspartate [periplasm]

4. Butyrate transport via diffusion (extracellular to periplasm)
   Butyrate (n-C4:0) [extracellular space] ⇌ Butyrate (n-C4:0) [periplasm]
   Genes: WP_090868331.1 or WP_090872860.1

5. Calcium (Ca+2) transport via diffusion (extracellular to periplasm), EC 3.6.3.8
   Calcium [extracellular space] ⇌ Calcium [periplasm]
   Genes: WP_090868331.1 or WP_090872860.1

6. Cadmium (Cd+2) transport via diffusion (extracellular to periplasm)
   Cadmium [extracellular space] ⇌ Cadmium [periplasm]
   Genes: WP_090868331.1 or WP_090872860.1

7. L-Cysteinylglycine transport via diffusion (extracellular to periplasm)
   Cys-Gly [extracellular space] ⇌ Cys-Gly [periplasm]

8. Chloride (Cl-1) transport via diffusion (extracellular to periplasm)
   Chloride [extracellular space] ⇌ Chloride [periplasm]
   Genes: WP_090868331.1 or WP_090872860.1

9. CO2 transport via diffusion (extracellular to periplasm)
   CO2 [extracellular space] ⇌ CO2 [periplasm]
   Genes: WP_090868331.1 or WP_090872860.1

10. Cobalt (Co+2) transport via diffusion (extracellular to periplasm)
   Co2+ [extracellular space] ⇌ Co2+ [periplasm]
   Genes: WP_090868331.1 or WP_090872860.1

11. L-carnitine transport via diffusion (extracellular to periplasm)
   L-Carnitine [extracellular space] ⇌ L-Carnitine [periplasm]

12. Copper (Cu+2) transport via diffusion (extracellular to periplasm)
   Cu2+ [extracellular space] ⇌ Cu2+ [periplasm]
   Genes: WP_090868331.1 or WP_090872860.1

13. DAMP transport via diffusion (extracellular to periplasm)
   DAMP [extracellular space] ⇌ DAMP [periplasm]

14. D-arabinose transport via diffusion (extracellular to periplasm)
   D Arabinose [extracellular space] ⇌ D Arabinose [periplasm]
   Genes: WP_090869019.1

15. Decanoate transport via diffusion (extracellular to periplasm)
   Decanoate (n-C10:0) [extracellular space] ⇌ Decanoate (n-C10:0) [periplasm]

16. DCMP transport via diffusion (extracellular to periplasm)
   DCMP [extracellular space] ⇌ DCMP [periplasm]

17. Ethanol transport via diffusion (extracellular to periplasm)
   Ethanol [extracellular space] ⇌ Ethanol [periplasm]
   Genes: WP_090868331.1 or WP_090872860.1

18. Iron (II) transport via diffusion (extracellular to periplasm)
   Fe2+ [extracellular space] ⇌ Fe2+ [periplasm]
   Genes: WP_090868331.1 or WP_090872860.1

19. Formate transport via diffusion (extracellular to periplasm)
   Formate [extracellular space] ⇌ Formate [periplasm]
   Genes: WP_090868331.1 or WP_090872860.1

20. Glucose transport via diffusion (extracellular to periplasm)
   D-Glucose [extracellular space] ⇌ D-Glucose [periplasm]

21. D-glucuronat transport via diffusion (extracellular to periplasm)
   D-Glucuronate [extracellular space] ⇌ D-Glucuronate [periplasm]
   Genes: WP_090868331.1 or WP_090872860.1

22. Glycerol-3-phosphate transport via diffusion (extracellular to periplasm)
   Glycerol 3-phosphate [extracellular space] ⇌ Glycerol 3-phosphate [periplasm]

23. Glycerol transport via diffusion (extracellular to periplasm)
   Glycerol [extracellular space] ⇌ Glycerol [periplasm]
   Genes: WP_090868331.1 or WP_090872860.1

24. H2O transport via diffusion (extracellular to periplasm)
   H2O [extracellular space] ⇌ H2O [periplasm]
   Genes: WP_090868331.1 or WP_090871190.1 or WP_090872860.1 (can also be spontaneous)

25. Hydrogen transport via diffusion (extracellular to periplasm)
   H2 [extracellular space] ⇌ H2 [periplasm]
   Genes: WP_090868331.1 or WP_090872860.1

26. Proton transport via diffusion (extracellular to periplasm)
   H+ [extracellular space] ⇌ H+ [periplasm]
   Genes: WP_090868331.1 or WP_090872860.1

27. Hypoxanthine transport via diffusion (extracellular to periplasm)
   Hypoxanthine [extracellular space] ⇌ Hypoxanthine [periplasm]
   Genes: WP_090868331.1 or WP_090872860.1

28. L-isoleucine transport via diffusion (extracellular to periplasm)
   L-Isoleucine [extracellular space] ⇌ L-Isoleucine [periplasm]
   Genes: WP_090868331.1 or WP_090872860.1

29. Potassium transport via diffusion (extracellular to periplasm)
   Potassium [extracellular space] ⇌ Potassium [periplasm]
   Genes: WP_090868331.1 or WP_090872860.1

30. L-leucine transport via diffusion (extracellular to periplasm)
   L-Leucine [extracellular space] ⇌ L-Leucine [periplasm]
   Genes: WP_090868331.1 or WP_090872860.1

31. L-lysine transport via diffusion (extracellular to periplasm)
   L-Lysine [extracellular space] ⇌ L-Lysine [periplasm]
   Genes: WP_090868331.1 or WP_090872860.1

32. Methanol transport via diffusion (extracellular to periplasm)
   Methanol [extracellular space] ⇌ Methanol [periplasm]
   Genes: WP_090868331.1 or WP_090872860.1

33. Magnesium (Mg+2) transport via diffusion (extracellular to periplasm)
   Magnesium [extracellular space] ⇌ Magnesium [periplasm]
   Genes: WP_090868331.1 or WP_090872860.1

34. Manganese (Mn+2) transport via diffusion (extracellular to periplasm)
   Mn2+ [extracellular space] ⇌ Mn2+ [periplasm]
   Genes: WP_090868331.1 or WP_090872860.1

35. Molybdate transport via diffusion (extracellular to periplasm)
   Molybdate [extracellular space] ⇌ Molybdate [periplasm]
   Genes: WP_090868331.1 or WP_090872860.1

36. Sodium transport via diffusion (extracellular to periplasm)
   Sodium [extracellular space] ⇌ Sodium [periplasm]
   Genes: WP_090868331.1 or WP_090872860.1

37. Ammonia transport via diffusion (extracellular to periplasm)
   Ammonium [extracellular space] ⇌ Ammonium [periplasm]
   Genes: WP_090868331.1 or WP_090872860.1 (can also be spontaneous)

38. Nickel transport via diffusion (extracellular to periplasm)
   Nickel [extracellular space] ⇌ Nickel [periplasm]
   Genes: WP_090868331.1 or WP_090872860.1

39. Nitrite transport via diffusion (extracellular to periplasm)
   Nitrite [extracellular space] ⇌ Nitrite [periplasm]
   Genes: WP_090868331.1 or WP_090872860.1

40. Nitrate transport via diffusion (extracellular to periplasm)
   Nitrate [extracellular space] ⇌ Nitrate [periplasm]
   Genes: WP_090868331.1 or WP_090872860.1

41. Octanoate transport via diffusion (extracellular to periplasm)
   Octanoate (n-C8:0) [extracellular space] ⇌ Octanoate (n-C8:0) [periplasm]

42. Phosphate transport via diffusion (extracellular to periplasm)
   Phosphate [extracellular space] ⇌ Phosphate [periplasm]
   Genes: WP_090868331.1 or WP_090872860.1

43. Pantothenate transport via diffusion (extracellular to periplasm)
   (R)-Pantothenate [extracellular space] ⇌ (R)-Pantothenate [periplasm]

44. Propionate transport via diffusion
   Propionate (n-C3:0) [extracellular space] ⇌ Propionate (n-C3:0) [periplasm]
   Genes: WP_090868331.1 or WP_090872860.1

45. L-Prolinylglycine transport via diffusion (extracellular to periplasm)
   L-Prolinylglycine [extracellular space] ⇌ L-Prolinylglycine [periplasm]

46. Pyruvate transport via diffusion (extracellular to periplasm)
   Pyruvate [extracellular space] ⇌ Pyruvate [periplasm]
   Genes: WP_090868331.1 or WP_090872860.1

47. Sulfate transport via diffusion (extracellular to periplasm)
   Sulfate [extracellular space] ⇌ Sulfate [periplasm]
   Genes: WP_090868331.1 or WP_090872860.1

48. Sucrose transport transport via diffusion (extracellular to periplasm)
   Sucrose [extracellular space] ⇌ Sucrose [periplasm]

49. Sucrose transport via permease
   Sucrose [periplasm] → Sucrose [cytosol]

50. Taurine transport via diffusion (extracellular to periplasm)
   Taurine [extracellular space] ⇌ Taurine [periplasm]
   Genes: WP_090868331.1 or WP_090872860.1

51. UMP transport via diffusion (extracellular to periplasm)
   UMP [extracellular space] ⇌ UMP [periplasm]

52. Uracil transport via diffusion (extracellular to periplasm)
   Uracil [extracellular space] ⇌ Uracil [periplasm]

53. L-valine transport via diffusion (extracellular to periplasm)
   L-Valine [extracellular space] ⇌ L-Valine [periplasm]
   Genes: WP_090868331.1 or WP_090872860.1

54. Zinc (Zn+2) transport via diffusion (extracellular to periplasm)
   Zinc [extracellular space] ⇌ Zinc [periplasm]
   Genes: WP_090868331.1 or WP_090872860.1

Genes: WP_090868331.1, WP_090872860.1, WP_090869019.1, WP_090871190.1